Pathway: O-Antigen repeat unit biosynthesis - Thermobispora bispora
KEGG pathway tbi00542
Organism: Thermobispora bispora (Prokaryotes > Bacteria > Actinomycetota > Thermobispora)
Genes are placed on KEGG's reference pathway by orthology. The organism may not use every step.
Class: Metabolism > Glycan biosynthesis and metabolism

Genes:
  Tbis_0891: glycosyl transferase family 4 [K02851; EC 2.7.8.33, 2.7.8.35]
  Tbis_2197: glycosyl transferase family 4 [K02851; EC 2.7.8.33, 2.7.8.35]
